Isopentenyl diphosphate biosynthesis via DXP pathway in Nocardioides glacieisoli

Class: Isoprenoid biosynthesis. Proteins placed by automatic annotation (unreviewed entries).

Sub-pathway: isopentenyl diphosphate from 1-deoxy-D-xylulose 5-phosphate
Step 1 of 6: 1-deoxy-D-xylulose-5-phosphate reductoisomerase (EC 1.1.1.267). Genes: dxr (EUA06_01590, A0A4Q2S3Z2)
  2-C-methyl-D-erythritol 4-phosphate + NADP(+) = 1-deoxy-D-xylulose 5-phosphate + NADPH + H(+) [RHEA:13717]
Step 3 of 6: 4-(cytidine 5'-diphospho)-2-C-methyl-D-erythritol kinase (EC 2.7.1.148). Genes: ispE (EUA06_05680, A0A4V1RKI9)
  4-CDP-2-C-methyl-D-erythritol + ATP = 4-CDP-2-C-methyl-D-erythritol 2-phosphate + ADP + H(+) [RHEA:18437]
Step 4 of 6: 2-C-methyl-D-erythritol 2,4-cyclodiphosphate synthase (EC 4.6.1.12). Genes: ispF (EUA06_18930, A0A4Q2RKN9)
  4-CDP-2-C-methyl-D-erythritol 2-phosphate = 2-C-methyl-D-erythritol 2,4-cyclic diphosphate + CMP [RHEA:23864]
Step 5 of 6: (E)-4-hydroxy-3-methylbut-2-enyl-diphosphate synthase (flavodoxin) (EC 1.17.7.3). Genes: ispG (EUA06_01600, A0A4Q2S3I3)
  (2E)-4-hydroxy-3-methylbut-2-enyl diphosphate + oxidized [flavodoxin] + H2O + 2 H(+) = 2-C-methyl-D-erythritol 2,4-cyclic diphosphate + reduced [flavodoxin] [RHEA:43604]
Step 6 of 6: 4-hydroxy-3-methylbut-2-enyl diphosphate reductase (EC 1.17.7.4). Genes: ispH (EUA06_07145, A0A4Q2RYJ3)
  isopentenyl diphosphate + 2 oxidized [2Fe-2S]-[ferredoxin] + H2O = (2E)-4-hydroxy-3-methylbut-2-enyl diphosphate + 2 reduced [2Fe-2S]-[ferredoxin] + 2 H(+) [RHEA:24488]
  dimethylallyl diphosphate + 2 oxidized [2Fe-2S]-[ferredoxin] + H2O = (2E)-4-hydroxy-3-methylbut-2-enyl diphosphate + 2 reduced [2Fe-2S]-[ferredoxin] + 2 H(+) [RHEA:24825]
